AGORA2 Eggerthella lenta RC46F: Vitamin A metabolism
Organism: Eggerthella lenta RC46F
3 reactions and 4 genes.

1. Long-Chain-Alcohol O-Fatty-Acyltransferase (HMR_6671), EC 2.3.1.75, 2.3.1.76, 2.3.1.135
   Palmitoyl-CoA (n-C16:0CoA) + 11-cis-retinol <=> 11-Cis-Retinyl-Palmitate + Coenzyme A  (cytosol)
   Genes: Eggerthella_lenta_RC46F.CDS.949_CDS or Eggerthella_lenta_RC46F.CDS.949

2. Retinol Dehydrogenase (All-Trans) (RDH1), EC 1.1.1.1, 1.1.1.105
   Nicotinamide adenine dinucleotide + All-trans-Retinol <=> proton + Nicotinamide adenine dinucleotide - reduced + All-trans-Retinal  (cytosol)
   Genes: Eggerthella_lenta_RC46F.CDS.171 or Eggerthella_lenta_RC46F.CDS.171_CDS

3. Acyl-CoA:retinol O-acyltransferase (RTNLAT)
   Acyl coenzyme A + All-trans-Retinol <=> Retinyl Ester + Coenzyme A + proton  (cytosol)
   Genes: Eggerthella_lenta_RC46F.CDS.949 or Eggerthella_lenta_RC46F.CDS.949_CDS